Phenylalanine metabolism - Paenimyroides ceti
KEGG pathway pcet00360
Organism: Paenimyroides ceti (Prokaryotes > Bacteria > Bacteroidota > Paenimyroides)
Genes are placed on KEGG's reference pathway by orthology. The organism may not use every step.
Only part of this genome's gene assignments is listed here.
Class: Metabolism > Amino acid metabolism

Reactions
  Phenylpyruvate <=> L-Phenylalanine. L-Phenylalanine + 2-Oxoglutarate <=> Phenylpyruvate + L-Glutamate (R00694, EC 2.6.1.1). Catalysed by aspartate aminotransferase: ACKVMI_06315.
